Lipoprotein biosynthesis (diacylglyceryl transfer) in Quisquiliibacterium transsilvanicum

Class: Protein modification. Proteins placed by automatic annotation (unreviewed entries).

Member: phosphatidylglycerol--prolipoprotein diacylglyceryl transferase (EC 2.5.1.145). Genes: lgt (HNQ70_000941, A0A7W8HFK5)
  L-cysteinyl-[prolipoprotein] + a 1,2-diacyl-sn-glycero-3-phospho-(1'-sn-glycerol) = an S-1,2-diacyl-sn-glyceryl-L-cysteinyl-[prolipoprotein] + sn-glycerol 1-phosphate + H(+) [RHEA:56712]
